One subsystem of AGORA2 Vibrio harveyi 1DA3, a genome-scale metabolic model of Vibrio harveyi 1DA3, version 2.01: 21 reactions and 38 genes.

reaction | equation | compartment | EC | gene rule | PMID
aldehyde dehydrogenase (aminoacetaldehyde, nad[c]) | Aminoacetaldehyde + Water + Nicotinamide adenine dinucleotide <=> Glycine + 2 proton + Nicotinamide adenine dinucleotide - reduced | cytosol | 1.2.1.3 | Vibrio_harveyi_1DA3__.RAST.CDS.1067 or Vibrio_harveyi_1DA3__.RAST.CDS.1533 | -
acetaldehyde dehydrogenase (acetylating) | Acetaldehyde + Coenzyme A + Nicotinamide adenine dinucleotide <=> Acetyl-CoA + proton + Nicotinamide adenine dinucleotide - reduced | cytosol | 1.2.1.10 | Vibrio_harveyi_1DA3__.RAST.CDS.2502 | -
Acetyl-CoA:carbon-dioxide ligase (ADP-forming) | Acetyl-CoA + Carboxybiotin-carboxyl-carrier protein => Holocarboxylase (biotin covalent bound to Lys residue of apoC) + Malonyl-CoA | cytosol | 6.4.1.2 | (Vibrio_harveyi_1DA3__.RAST.CDS.1894 or Vibrio_harveyi_1DA3__.RAST.CDS.2564) and Vibrio_harveyi_1DA3__.RAST.CDS.4117 | -
phosphotransacetylase | Acetyl-CoA + hydrogenphosphate <=> Acetyl phosphate + Coenzyme A | cytosol | 2.3.1.8 | Vibrio_harveyi_1DA3__.RAST.CDS.2465 | -
acetate kinase | Acetate + ATP <=> Acetyl phosphate + ADP | cytosol | 2.7.2.1 | Vibrio_harveyi_1DA3__.RAST.CDS.2464 or Vibrio_harveyi_1DA3__.RAST.CDS.1968 | -
acylphosphatase (2) | Acetyl phosphate + Water => Acetate + proton + hydrogenphosphate | cytosol | 3.6.1.7 | Vibrio_harveyi_1DA3__.RAST.CDS.105 | -
2-Oxogluterate synthase | Carbon dioxide + Nicotinamide adenine dinucleotide - reduced + Succinyl-CoA => 2-Oxoglutarate + Coenzyme A + Nicotinamide adenine dinucleotide | cytosol | 1.2.4.2, 1.8.1.4, 2.3.1.61 | Vibrio_harveyi_1DA3__.RAST.CDS.4229 or Vibrio_harveyi_1DA3__.RAST.CDS.4230 | -
alcohol dehydrogenase (glycerol) | D-Glyceraldehyde + proton + Nicotinamide adenine dinucleotide - reduced <=> Glycerol + Nicotinamide adenine dinucleotide | cytosol | 1.1.1.1 | Vibrio_harveyi_1DA3__.RAST.CDS.2502 or Vibrio_harveyi_1DA3__.RAST.CDS.4625 or Vibrio_harveyi_1DA3__.RAST.CDS.1166 or Vibrio_harveyi_1DA3__.RAST.CDS.787 | -
Lactaldehyde Dehydrogenase | Water + (S)-lactaldehyde + Nicotinamide adenine dinucleotide => 2 proton + L-lactate + Nicotinamide adenine dinucleotide - reduced | cytosol | 1.2.1.22 | Vibrio_harveyi_1DA3__.RAST.CDS.164 | -
L-Lactate dehydrogenase, irreversible | 2 Ferricytochrome c + L-lactate => 2 Ferrocytochrome C + 2 proton + Pyruvate | cytosol | - | Vibrio_harveyi_1DA3__.RAST.CDS.3307 or Vibrio_harveyi_1DA3__.RAST.CDS.2843 | -
D-Lactate Dehydrogenase | D-lactate + Nicotinamide adenine dinucleotide <=> proton + Nicotinamide adenine dinucleotide - reduced + Pyruvate | cytosol | 1.1.1.28 | Vibrio_harveyi_1DA3__.RAST.CDS.1770 or Vibrio_harveyi_1DA3__.RAST.CDS.3310 | -
pyruvate formate lyase | Coenzyme A + Pyruvate => Acetyl-CoA + Formate | cytosol | 2.3.1.54 | (Vibrio_harveyi_1DA3__.RAST.CDS.5197 or Vibrio_harveyi_1DA3__.RAST.CDS.3581 or Vibrio_harveyi_1DA3__.RAST.CDS.2484 or Vibrio_harveyi_1DA3__.RAST.CDS.4368) or (Vibrio_harveyi_1DA3__.RAST.CDS.3583 or Vibrio_harveyi_1DA3__.RAST.CDS.4367) | -
L-Lactate dehydrogenase (ubiquinone) | L-lactate + Ubiquinone-8 => Pyruvate + Ubiquinol-8 | cytosol | 1.1.2.3 | Vibrio_harveyi_1DA3__.RAST.CDS.2843 or Vibrio_harveyi_1DA3__.RAST.CDS.3307 | -
L-Lactate dehydrogenase (menaquinone) | L-lactate + Menaquinone 8 => Menaquinol 8 + Pyruvate | cytosol | 1.1.2.3 | Vibrio_harveyi_1DA3__.RAST.CDS.3307 or Vibrio_harveyi_1DA3__.RAST.CDS.2843 | -
Malic Enzyme (NADP) | L-malate + Nicotinamide adenine dinucleotide phosphate => Carbon dioxide + Nicotinamide adenine dinucleotide phosphate - reduced + Pyruvate | cytosol | 1.1.1.40 | Vibrio_harveyi_1DA3__.RAST.CDS.3179 | -
Methylglyoxal Synthase | Dihydroxyacetone phosphate => methylglyoxal + hydrogenphosphate | cytosol | 4.2.3.3 | Vibrio_harveyi_1DA3__.RAST.CDS.3440 or Vibrio_harveyi_1DA3__.RAST.CDS.3473 | -
Lactoylglutathione Lyase | Reduced glutathione + methylglyoxal => (R)-S-lactoylglutathionate(1-) | cytosol | 4.4.1.5 | Vibrio_harveyi_1DA3__.RAST.CDS.5287 or Vibrio_harveyi_1DA3__.RAST.CDS.4969 or Vibrio_harveyi_1DA3__.RAST.CDS.1545 or Vibrio_harveyi_1DA3__.RAST.CDS.2492 or Vibrio_harveyi_1DA3__.RAST.CDS.2538 or Vibrio_harveyi_1DA3__.RAST.CDS.2537 | -
Hydroxyacylglutathione Hydrolase | Water + (R)-S-lactoylglutathionate(1-) => Reduced glutathione + proton + D-lactate | cytosol | 3.1.2.6 | Vibrio_harveyi_1DA3__.RAST.CDS.4124 | -
D-Lactate dehydrogenase irreversible | 2 Ferricytochrome c + D-lactate => 2 Ferrocytochrome C + 2 proton + Pyruvate | cytosol | 1.1.2.4, 1.1.2.5 | Vibrio_harveyi_1DA3__.RAST.CDS.1770 or Vibrio_harveyi_1DA3__.RAST.CDS.3310 | -
D-lactate dehydrogenase | D-lactate + Ubiquinone-8 => Pyruvate + Ubiquinol-8 | cytosol | 1.1.2.4 | Vibrio_harveyi_1DA3__.RAST.CDS.3310 or Vibrio_harveyi_1DA3__.RAST.CDS.1770 | -
phosphoenolpyruvate carboxylase, reversible | proton + Oxaloacetate + hydrogenphosphate <=> Carbon dioxide + Water + Phosphoenolpyruvate | cytosol | 4.1.1.31 | Vibrio_harveyi_1DA3__.RAST.CDS.3185 or Vibrio_harveyi_1DA3__.RAST.CDS.3186 | -

Genes: Vibrio_harveyi_1DA3__.RAST.CDS.1067, Vibrio_harveyi_1DA3__.RAST.CDS.1533, Vibrio_harveyi_1DA3__.RAST.CDS.2502, Vibrio_harveyi_1DA3__.RAST.CDS.1894, Vibrio_harveyi_1DA3__.RAST.CDS.2564, Vibrio_harveyi_1DA3__.RAST.CDS.4117, Vibrio_harveyi_1DA3__.RAST.CDS.2464, Vibrio_harveyi_1DA3__.RAST.CDS.1968, Vibrio_harveyi_1DA3__.RAST.CDS.105, Vibrio_harveyi_1DA3__.RAST.CDS.4229, Vibrio_harveyi_1DA3__.RAST.CDS.4230, Vibrio_harveyi_1DA3__.RAST.CDS.4625, Vibrio_harveyi_1DA3__.RAST.CDS.1166, Vibrio_harveyi_1DA3__.RAST.CDS.787, Vibrio_harveyi_1DA3__.RAST.CDS.1770, Vibrio_harveyi_1DA3__.RAST.CDS.3310, Vibrio_harveyi_1DA3__.RAST.CDS.4124, Vibrio_harveyi_1DA3__.RAST.CDS.164, Vibrio_harveyi_1DA3__.RAST.CDS.5287, Vibrio_harveyi_1DA3__.RAST.CDS.4969, Vibrio_harveyi_1DA3__.RAST.CDS.1545, Vibrio_harveyi_1DA3__.RAST.CDS.2492, Vibrio_harveyi_1DA3__.RAST.CDS.2538, Vibrio_harveyi_1DA3__.RAST.CDS.2537, Vibrio_harveyi_1DA3__.RAST.CDS.3307, Vibrio_harveyi_1DA3__.RAST.CDS.2843, Vibrio_harveyi_1DA3__.RAST.CDS.3179, Vibrio_harveyi_1DA3__.RAST.CDS.3440, Vibrio_harveyi_1DA3__.RAST.CDS.3473, Vibrio_harveyi_1DA3__.RAST.CDS.5197, Vibrio_harveyi_1DA3__.RAST.CDS.3581, Vibrio_harveyi_1DA3__.RAST.CDS.2484, Vibrio_harveyi_1DA3__.RAST.CDS.4368, Vibrio_harveyi_1DA3__.RAST.CDS.3583, Vibrio_harveyi_1DA3__.RAST.CDS.4367, Vibrio_harveyi_1DA3__.RAST.CDS.3185, Vibrio_harveyi_1DA3__.RAST.CDS.3186, Vibrio_harveyi_1DA3__.RAST.CDS.2465

Subsystem: Pyruvate metabolism